# RNA processing > messenger ribonucleoparticle (mRNP) export > TREX/THO mRNP trafficking complex

Organism: Capsicum annuum
Source: MapMan bin assignment (PLAZA 5.0)

RNA processing > messenger ribonucleoparticle (mRNP) export > TREX/THO mRNP trafficking complex > THO subcomplex (6):
CAN.G206.116, CAN.G134.27, CAN.G714.6, CAN.G1085.4, CAN.G71.2, CAN.G1030.10

RNA processing > messenger ribonucleoparticle (mRNP) export > TREX/THO mRNP trafficking complex > mRNA export adaptor activities (4):
- CAN.G501.13
- CAN.G792.37
- CAN.G649.10
- CAN.G222.27

RNA processing > messenger ribonucleoparticle (mRNP) export > TREX/THO mRNP trafficking complex > helicase (UAP56) (2):
CAN.G287.9, CAN.G432.2

RNA processing > messenger ribonucleoparticle (mRNP) export > TREX/THO mRNP trafficking complex > UAP56-associated mRNA export factor (MOS11) (1):
CAN.G687.21

RNA processing > messenger ribonucleoparticle (mRNP) export > TREX/THO mRNP trafficking complex > regulatory mRNA export factor (SDE5) (2):
- CAN.G1213.5
- CAN.G162.69

RNA processing > messenger ribonucleoparticle (mRNP) export > TREX/THO mRNP trafficking complex > regulatory mRNA export factor (ZC11A) (3):
- CAN.G282.80
- CAN.G377.6
- CAN.G458.3

Identifier: 16.10.1
Parent bin: RNA processing > messenger ribonucleoparticle (mRNP) export
Child terms with annotated genes: RNA processing > messenger ribonucleoparticle (mRNP) export > TREX/THO mRNP trafficking complex > THO subcomplex (6); RNA processing > messenger ribonucleoparticle (mRNP) export > TREX/THO mRNP trafficking complex > mRNA export adaptor activities (4); RNA processing > messenger ribonucleoparticle (mRNP) export > TREX/THO mRNP trafficking complex > helicase (UAP56) (2); RNA processing > messenger ribonucleoparticle (mRNP) export > TREX/THO mRNP trafficking complex > UAP56-associated mRNA export factor (MOS11) (1); RNA processing > messenger ribonucleoparticle (mRNP) export > TREX/THO mRNP trafficking complex > regulatory mRNA export factor (SDE5) (2); RNA processing > messenger ribonucleoparticle (mRNP) export > TREX/THO mRNP trafficking complex > regulatory mRNA export factor (ZC11A) (3)
